One subsystem of KBase model GCF_000026045.1, a genome-scale metabolic model of Natronomonas pharaonis DSM 2160: 19 reactions and 17 genes.
The model file names no subsystems; reactions are grouped by the subsystem or pathway that their identifiers have in BiGG, VMH, KEGG or MetaCyc, so a group may be only a fragment of its pathway.

1. ATP:shikimate 3-phosphotransferase, EC 2.7.1.71
   ATP + Shikimate <-> ADP + H+ + 3-phosphoshikimate  (cytosol)
   Genes: NP_RS09840
   KEGG R02412

2. Phosphoenolpyruvate:3-phosphoshikimate 5-O-(1-carboxyvinyl)-transferase, EC 2.5.1.19
   Phosphoenolpyruvate + 3-phosphoshikimate <-> Phosphate + 5-O--1-Carboxyvinyl-3-phosphoshikimate  (cytosol)
   Genes: aroA [NP_RS07605]
   KEGG R03460

3. 5-O-(1-Carboxyvinyl)-3-phosphoshikimate phosphate-lyase (chorismate-forming), EC 4.2.3.5
   5-O--1-Carboxyvinyl-3-phosphoshikimate -> Phosphate + Chorismate  (cytosol)
   Genes: aroC [NP_RS07615]
   KEGG R01714

4. Chorismate pyruvate-lyase (amino-accepting), EC 4.1.3.27
   L-Glutamine + Chorismate -> Pyruvate + L-Glutamate + H+ + Anthranilate  (cytosol)
   Genes: trpG [NP_RS08270] and trpE [NP_RS08265]
   KEGG R00986

5. N-(5-Phospho-D-ribosyl)anthranilate:pyrophosphate phosphoribosyl-transferase, EC 2.4.2.18
   Anthranilate + PRPP -> PPi + H+ + N-5-phosphoribosyl-anthranilate  (cytosol)
   Genes: trpD [NP_RS08255]
   KEGG R01073

6. N-(5-Phospho-beta-D-ribosyl)anthranilate ketol-isomerase, EC 5.3.1.24
   N-5-phosphoribosyl-anthranilate <-> 1-(2-carboxyphenylamino)-1-deoxyribulose 5-phosphate  (cytosol)
   Genes: NP_RS08260
   KEGG R03509

7. 1-(2-Carboxyphenylamino)-1-deoxy-D-ribulose-5-phosphate carboxy-lyase(cyclizing), EC 4.1.1.48
   H+ + 1-(2-carboxyphenylamino)-1-deoxyribulose 5-phosphate -> H2O + CO2 + Indoleglycerol phosphate  (cytosol)
   Genes: trpC [NP_RS07840]
   KEGG R03508

8. (1S,2R)-1-C-(indol-3-yl)glycerol 3-phosphate D-glyceraldehyde-3-phosphate-lyase, EC 4.1.2.8, 4.2.1.20
   Indoleglycerol phosphate <-> Glyceraldehyde3-phosphate + indol  (cytosol)
   Genes: trpB [NP_RS07835] and trpA [NP_RS07830]
   KEGG R02340

9. L-serine hydro-lyase (adding indole; L-tryptophan-forming), EC 4.2.1.122, 4.2.1.20
   L-Serine + indol -> H2O + L-Tryptophan  (cytosol)
   Genes: trpB [NP_RS07835] and trpA [NP_RS07830]
   KEGG R00674

10. chorismate pyruvate-lyase (amino-accepting; anthranilate-forming), EC 4.1.3.27
   NH3 + Chorismate -> H2O + Pyruvate + H+ + Anthranilate  (cytosol)
   Genes: trpG [NP_RS08270] and trpE [NP_RS08265]
   KEGG R00985

11. Chorismate pyruvatemutase, EC 5.4.99.5
   Chorismate -> Prephenate  (cytosol)
   KEGG R01715

12. Prephenate:NAD+ oxidoreductase(decarboxylating), EC 1.3.1.12
   NAD + Prephenate -> NADH + CO2 + p-hydroxyphenylpyruvate  (cytosol)
   Genes: NP_RS08305
   KEGG R01728

13. Prephenate:NADP+ oxidoreductase(decarboxylating), EC 1.3.1.13
   NADP + Prephenate -> NADPH + CO2 + p-hydroxyphenylpyruvate  (cytosol)
   Genes: NP_RS08305
   KEGG R01730

14. prephenate hydro-lyase (decarboxylating; phenylpyruvate-forming), EC 4.2.1.51, 4.2.1.91
   H+ + Prephenate -> H2O + CO2 + Phenylpyruvate  (cytosol)
   Genes: pheA [NP_RS00265]
   KEGG R01373

15. L-arogenate:2-oxoglutarate aminotransferase, EC 2.6.1.57, 2.6.1.78
   Oxaloacetate + Pretyrosine <-> L-Aspartate + Prephenate  (cytosol)
   Genes: NP_RS10885 and hisC [NP_RS05285]
   KEGG R01731

16. Shikimate:NADP+ 3-oxidoreductase, EC 1.1.1.25, 1.1.1.282
   NADP + Shikimate <-> NADPH + H+ + 3-Dehydroshikimate  (cytosol)
   Genes: NP_RS02025
   KEGG R02413

17. Phosphoenolpyruvate:D-erythrose-4-phosphate C-(1-carboxyvinyl)transferase (phosphate hydrolysing, 2-carboxy-2-oxoethyl-forming), EC 2.5.1.54, 4.1.2.15
   H2O + Phosphoenolpyruvate + D-Erythrose4-phosphate -> Phosphate + DAHP  (cytosol)
   KEGG R01826

18. 2-Dehydro-3-deoxy-D-arabino-heptonate 7-phosphate phosphate-lyase (cyclyzing), EC 4.2.3.4
   DAHP -> Phosphate + 5-Dehydroquinate  (cytosol)
   Genes: NP_RS05520
   KEGG R03083

19. 3-Dehydroquinate hydro-lyase, EC 4.2.1.10
   5-Dehydroquinate -> H2O + 3-Dehydroshikimate  (cytosol)
   Genes: NP_RS05525
   KEGG R03084

Genes: trpB, trpA, NP_RS09840, NP_RS08305, NP_RS05520, trpG, trpE, NP_RS02025, pheA, aroC, NP_RS10885, hisC, NP_RS08260, trpD, aroA, NP_RS05525, trpC

Subsystem: Phenylalanine, tyrosine and tryptophan biosynthesis